Pathway: Streptomycin biosynthesis - Melissococcus plutonius ATCC 35311
KEGG pathway mps00521
Organism: Melissococcus plutonius ATCC 35311 (Prokaryotes > Bacteria > Bacilli > Melissococcus)
The steps and any description are KEGG's general ones. This genome's genes are matched to them by orthology.
Class: Metabolism > Biosynthesis of other secondary metabolites

[dTDP-L-Rha biosynthesis, Glc-1P => dTDP-L-Rha (module M00793, complete in this genome)]
1) D-Glucose 1-phosphate => dTDP-glucose. dTTP + D-Glucose 1-phosphate <=> Diphosphate + dTDP-glucose (R02328, EC 2.7.7.24). Catalysed by glucose-1-phosphate thymidylyltransferase: MPTP_0802.
2) dTDP-glucose => dTDP-4-oxo-6-deoxy-D-glucose. dTDP-glucose <=> dTDP-4-oxo-6-deoxy-D-glucose + H2O (R06513, EC 4.2.1.46). Catalysed by dTDP-glucose 4,6-dehydratase: MPTP_0804.
3) dTDP-4-oxo-6-deoxy-D-glucose <=> dTDP-4-dehydro-beta-L-rhamnose (R06514, EC 5.1.3.13). Catalysed by dTDP-4-dehydrorhamnose 3,5-epimerase: MPTP_0803.
4) dTDP-4-dehydro-beta-L-rhamnose => dTDP-L-rhamnose. dTDP-L-rhamnose + NADP+ <=> dTDP-4-dehydro-beta-L-rhamnose + NADPH + H+ (R02777, EC 1.1.1.133). Catalysed by dTDP-4-dehydrorhamnose reductase: MPTP_0805.

[Further reactions]
* D-Glucose 1-phosphate <=> D-Glucose 6-phosphate (R08639, EC 5.4.2.2). Catalysed by phosphoglucomutase: MPTP_1238.
* 1D-myo-Inositol 3-phosphate => myo-Inositol. 1D-myo-Inositol 3-phosphate + H2O <=> myo-Inositol + Orthophosphate (R01187, EC 3.1.3.25). Catalysed by myo-inositol-1(or 4)-monophosphatase: MPTP_1262.
* D-Glucose => D-Glucose 6-phosphate. ATP + D-Glucose <=> ADP + D-Glucose 6-phosphate (R00299, EC 2.7.1.2). Catalysed by glucokinase: MPTP_0603.

[Modules complete in this genome]
* dTDP-L-Rha biosynthesis, Glc-1P => dTDP-L-Rha (M00793)
